Organism: Kosakonia oryziphila. Proteins placed by automatic annotation (unreviewed entries).

Sub-pathway: dTMP from thymine
Step 1 of 2: thymidine phosphorylase (EC 2.4.2.4); pyrimidine-nucleoside phosphorylase (EC 2.4.2.2). Genes: deoA (GA0061070_100172, A0A1C3YXG1)
  thymidine + phosphate = 2-deoxy-alpha-D-ribose 1-phosphate + thymine [RHEA:16037]

Pathway: dTMP biosynthesis via salvage pathway (pyrimidine metabolism) in Kosakonia oryziphila.
